Glutathione biosynthesis in Neoasaia chiangmaiensis

Class: Sulfur metabolism. Proteins placed by automatic annotation (unreviewed entries).

Sub-pathway: glutathione from L-cysteine and L-glutamate
Step 2 of 2: glutathione synthase (EC 6.3.2.3). Genes: gshB (A0U93_03910, A0A1U9KN81)
  gamma-L-glutamyl-L-cysteine + glycine + ATP = glutathione + ADP + phosphate + H(+) [RHEA:13557]
